Organism: Sisymbrium irio
Source: PlantRegMap
Method: promoter scan with the factor's binding motif, no further support

Genes with the motif in their promoter (327):
676790956, 676786046, 676754722, 676753902, 676754442, 676725952, 676717528, 676760038, 676754718, 676744390, 676701684, 676698798, 676750358, 676777896, 676751574, 676765910, 676785350, 676760090, 676714538, 676751576, 676728282, 676736478, 676702372, 676767904, 676761308,
676779140, 676725660, 676790166, 676729324, 676707054, 676727984, 676720658, 676770008, 676727548, 676723320, 676791194, 676751988, 676777574, 676717326, 676745506, 676734470, 676740240, 676713786, 676792104, 676793008, 676734292, 676731766, 676720752, 676742624, 676724720,
676732476, 676790688, 676775080, 676726004, 676712112, 676714686, 676718674, 676768352, 676779862, 676696222, 676757008, 676734050, 676766840, 676740082, 676711060, 676702752, 676741568, 676789080, 676709346, 676731516, 676780456, 676760054, 676774744, 676771612, 676737954,
676700476, 676785936, 676793034, 676773762, 676792258, 676704362, 676735606, 676711532, 676745004, 676756936, 676742900, 676712338, 676746222, 676784090, 676712122, 676778792, 676780616, 676712700, 676703188, 676759640, 676720068, 676778138, 676762234, 676762918, 676783106,
676788040, 676738750, 676741848, 676736456, 676726466, 676741982, 676750214, 676711402, 676709252, 676776514, 676757602, 676774998, 676740280, 676744462, 676791096, 676769078, 676713712, 676729990, 676714674, 676791338, 676699750, 676760052, 676794960, 676772542, 676762762,
676780650, 676731374, 676700990, 676715514, 676721218, 676731804, 676697542, 676709760, 676785200, 676752182, 676759638, 676745342, 676715256, 676771566, 676789762, 676700384, 676713104, 676718862, 676731092, 676782092, 676732232, 676745964, 676772980, 676790490, 676786528,
676737610, 676783890, 676711804, 676731802, 676785052, 676776490, 676734048, 676748466, 676777724, 676703356, 676769098, 676719792, 676774716, 676785318, 676765978, 676772942, 676777878, 676790206, 676774662, 676768848, 676709348, 676707076, 676749754, 676742032, 676755470,
676753006, 676746898, 676704032, 676716004, 676713096, 676705986, 676747166, 676746622, 676785940, 676735616, 676751240, 676728902, 676704472, 676777656, 676783360, 676778062, 676732986, 676736678, 676728440, 676727986, 676789434, 676765022, 676717842, 676726934, 676782720,
676766588, 676745798, 676786324, 676780192, 676770898, 676782224, 676749992, 676734910, 676757360, 676772142, 676720168, 676696390, 676719358, 676742902, 676752456, 676782748, 676767314, 676715370, 676711944, 676775562, 676769650, 676734908, 676737528, 676784042, 676739268,
676740332, 676790510, 676740788, 676702246, 676728554, 676706282, 676744530, 676720972, 676697678, 676766786, 676716542, 676737140, 676790830, 676702922, 676732880, 676744788, 676711842, 676715706, 676733262, 676779720, 676739228, 676756026, 676792958, 676748166, 676703602,
676720232, 676755922, 676729912, 676770376, 676717934, 676707352, 676761620, 676769086, 676704012, 676762008, 676729040, 676746866, 676741408, 676720718, 676766896, 676770116, 676739006, 676773888, 676789560, 676730520, 676777108, 676700366, 676705036, 676746074, 676773334,
676785542, 676725146, 676706268, 676726946, 676708644, 676732768, 676720592, 676785064, 676745918, 676747420, 676771554, 676727086, 676793522, 676787800, 676725866, 676724000, 676739264, 676735568, 676711602, 676733348, 676792718, 676791628, 676708250, 676769070, 676728226,
676787846, 676755762, 676732038, 676795006, 676762276, 676715220, 676720010, 676778884, 676707792, 676735038, 676780394, 676761820, 676772436, 676727546, 676753898, 676762420, 676785702, 676765372, 676712796, 676741192, 676767642, 676769420, 676747418, 676714580, 676784384,
676785666, 676707790

Regulon: 676755438 targets
